Organism: Aquilegia oxysepala
Source: MapMan bin assignment (PLAZA 5.0)

Genes assigned to this bin (2):
- Aqoxy3G00968
- Aqoxy3G03026

MapMan bin: Polyamine metabolism > spermidine biosynthesis > spermidine synthase
Identifier: 8.2.2
Parent bin: Polyamine metabolism > spermidine biosynthesis
